# Solute transport > carrier-mediated transport > potassium/sodium cation transporter (HKT)

Organism: Miscanthus sinensis
Source: MapMan bin assignment (PLAZA 5.0)

Genes assigned to this bin (7):
- Misin12G212200
- Misin08G058400
- Misin07G057500
- Misin11G203500
- Misin05G139300
- Misin19G237700
- Misin06G126000

Identifier: 24.2.19
Parent bin: Solute transport > carrier-mediated transport
